Pathway: Pinene, camphor and geraniol degradation - Woeseia oceani
KEGG pathway woc00907
Organism: Woeseia oceani (Prokaryotes > Bacteria > other Gammaproteobacteria > Woeseia)
The steps and any description are KEGG's general ones. This genome's genes are matched to them by orthology.
Class: Metabolism > Metabolism of terpenoids and polyketides

[Reactions]
- (2E)-5-Methylhexa-2,4-dienoyl-CoA => 3-Hydroxy-5-methylhex-4-enoyl-CoA. (2E)-5-Methylhexa-2,4-dienoyl-CoA + H2O <=> 3-Hydroxy-5-methylhex-4-enoyl-CoA (R08093, EC 4.2.1.17). Catalysed by 3-hydroxyacyl-CoA dehydrogenase / enoyl-CoA hydratase / 3-hydroxybutyryl-CoA epimerase: BA177_11755, BA177_09450.
- 3-Hydroxy-5-methylhex-4-enoyl-CoA => 5-Methyl-3-oxo-4-hexenoyl-CoA. 3-Hydroxy-5-methylhex-4-enoyl-CoA + NAD+ <=> 5-Methyl-3-oxo-4-hexenoyl-CoA + NADH + H+ (R08094, EC 1.1.1.35). Catalysed by 3-hydroxyacyl-CoA dehydrogenase / enoyl-CoA hydratase / 3-hydroxybutyryl-CoA epimerase: BA177_11755, BA177_09450.
- cis-2-Methyl-5-isopropylhexa-2,5-dienoyl-CoA => 3-Hydroxy-2,6-dimethyl-5-methylene-heptanoyl-CoA. cis-2-Methyl-5-isopropylhexa-2,5-dienoyl-CoA + H2O <=> 3-Hydroxy-2,6-dimethyl-5-methylene-heptanoyl-CoA (R06411, EC 4.2.1.17). Catalysed by 3-hydroxyacyl-CoA dehydrogenase / enoyl-CoA hydratase / 3-hydroxybutyryl-CoA epimerase: BA177_11755, BA177_09450.
- trans-2-Methyl-5-isopropylhexa-2,5-dienoyl-CoA => 3-Hydroxy-2,6-dimethyl-5-methylene-heptanoyl-CoA. trans-2-Methyl-5-isopropylhexa-2,5-dienoyl-CoA + H2O <=> 3-Hydroxy-2,6-dimethyl-5-methylene-heptanoyl-CoA (R06412, EC 4.2.1.17). Catalysed by 3-hydroxyacyl-CoA dehydrogenase / enoyl-CoA hydratase / 3-hydroxybutyryl-CoA epimerase: BA177_11755, BA177_09450.
- Links (R)-(+)-Citronellal and Citronellate. (R)-(+)-Citronellal + NAD+ + H2O <=> Citronellate + NADH + H+ (R08087, EC 1.2.1.-). Catalysed by citronellol/citronellal dehydrogenase: BA177_11820.
- Links (S)-(-)-Citronellal and Citronellate. (S)-(-)-Citronellal + NAD+ + H2O <=> Citronellate + NADH + H+ (R08096, EC 1.2.1.-). Catalysed by citronellol/citronellal dehydrogenase: BA177_11820.
- Links beta-Citronellol and (R)-(+)-Citronellal. beta-Citronellol + NAD+ <=> (R)-(+)-Citronellal + NADH + H+ (R10125, EC 1.1.1.-). Catalysed by citronellol/citronellal dehydrogenase: BA177_11820.
- Links (-)-Citronellol and (S)-(-)-Citronellal. (-)-Citronellol + NAD+ <=> (S)-(-)-Citronellal + NADH + H+ (R10126, EC 1.1.1.-). Catalysed by citronellol/citronellal dehydrogenase: BA177_11820.
